# Vesicle trafficking > endocytic trafficking > Retromer-mediated protein recycling > regulatory factor (SNX1)

Organism: Calamus simplicifolius
Source: MapMan bin assignment (PLAZA 5.0)

Genes assigned to this bin (1):
- CALSI_Maker00036453

Identifier: 22.4.2.2
Parent bin: Vesicle trafficking > endocytic trafficking > Retromer-mediated protein recycling
